Plant polysaccharide degradation in Bacteroidetes bacterium oral taxon 272 str F0290
Subsystem of AGORA2 Bacteroidetes bacterium oral taxon 272 str F0290, a genome-scale metabolic model of Bacteroidetes bacterium oral taxon 272 str F0290, version 2.01. It holds 4 reactions and 1 gene.

1. arabinotriose arabinosidase, periplasmatic
   Arabinotriose + 2 H2O -> 3 L-arabinose  (periplasm)

2. a-galactosidase (melibiose), EC 3.2.1.22
   H2O + Melibiose -> D-Galactose + D-glucose  (cytosol)
   Genes: HMPREF9012_RS00515

3. a-galactosidase (stachyose), EC 3.2.1.22
   H2O + Stachyose <-> D-Galactose + Raffinose  (cytosol)
   Genes: HMPREF9012_RS00515

4. Raffinose galactohydrolase, EC 3.2.1.22
   H2O + Raffinose -> D-Galactose + Sucrose  (cytosol)
   Genes: HMPREF9012_RS00515